Pyridoxamine anabolism

Organism: Capsicum annuum
Source: Plant Reactome R-CAN-1119303

Inferred computationally, by protein orthology, from the curated rice pathway; names of forms and residue numbers follow that pathway's proteins.

Parent pathway: Cofactor biosyntheses

Steps:

1. Pyridoxal kinase
Inputs: ATP + PXL
Outputs: ADP + PXLP
Takes place in: cytosol
Catalyst: T459_06425, pyridoxal kinase activity (EC 2.7.1.35)
Where:
  PXL = pyridoxal
  PXLP = pyridoxal 5'-phosphate(2-)

Genes (1): T459_06425